formaldehyde assimilation II (assimilatory RuMP Cycle) in Hypericibacter adhaerens
Subsystem of Hypericibacter-adhaerens (paromita98/RECONSTRUCTION-OF-GENOME-SCALE-METABOLIC-MODEL), a genome-scale metabolic model of Hypericibacter adhaerens. It holds 34 reactions and 4 genes.

1. D-Fructose 1-phosphate D-glyceraldehyde-3-phosphate-lyase, EC 4.1.2.13, 4.1.2.7
   D-fructose-1-phosphate ⇌ Glycerone-phosphate + D-Glyceraldehyde  (cytosol)
   KEGG R02568; MetaNetX MNXR99460

2. D-fructose-1,6-bisphosphate D-glyceraldehyde-3-phosphate-lyase (glycerone-phosphate-forming), EC 4.1.2.13, 4.1.2.7
   D-fructose-1,6-bisphosphate ⇌ Glycerone-phosphate + Glyceraldehyde3-phosphate  (cytosol)
   KEGG R01068; MetaNetX MNXR99459

3. Sedoheptulose 1,7-bisphosphate D-glyceraldehyde-3-phosphate-lyase, EC 4.1.2.13, 4.1.2.7
   Sedoheptulose 1,7-bisphosphate ⇌ Glycerone-phosphate + D-Erythrose4-phosphate  (cytosol)
   KEGG R01829; MetaNetX MNXR99461

4. beta-D-fructose-1,6-bisphosphate D-glyceraldehyde-3-phosphate-lyase (glycerone-phosphate-forming), EC 4.1.2.13, 4.1.2.7
   1,6-di-O-phosphonato-beta-D-fructofuranose ⇌ Glycerone-phosphate + Glyceraldehyde3-phosphate  (cytosol)

5. D-Fructose 6-phosphate:D-glyceraldehyde-3-phosphate glycolaldehyde transferase, EC 2.2.1.1
   D-fructose-6-phosphate + Glyceraldehyde3-phosphate ⇌ D-Xylulose5-phosphate + D-Erythrose4-phosphate  (cytosol)
   Genes: NZ_CP042582_1_4390908_4392818
   KEGG R01067; MetaNetX MNXR106812

6. D-Ribulose-5-phosphate 3-epimerase, EC 5.1.3.1
   D-Ribulose5-phosphate ⇌ D-Xylulose5-phosphate  (cytosol)
   Genes: NZ_CP042582_1_5723529_5722855
   KEGG R01529; MetaNetX MNXR104083

7. Sedoheptulose-7-phosphate:D-glyceraldehyde-3-phosphate glycolaldehyde transferase, EC 2.2.1.1
   Glyceraldehyde3-phosphate + Sedoheptulose7-phosphate ⇌ ribose-5-phosphate + D-Xylulose5-phosphate  (cytosol)
   Genes: NZ_CP042582_1_4390908_4392818
   MetaNetX MNXR107105

8. D-ribose-5-phosphate aldose-ketose-isomerase, EC 5.3.1.6
   ribose-5-phosphate ⇌ D-Ribulose5-phosphate  (cytosol)
   MetaNetX MNXR106809

9. D-ribose-5-phosphate aldose-ketose-isomerase, EC 5.3.1.6
   alpha-D-Ribose 5-phosphate ⇌ D-Ribulose5-phosphate  (cytosol)

10. sedoheptulose-7-phosphate:D-glyceraldehyde-3-phosphate glycolaldehydetransferase, EC 2.2.1.1
   ribose-5-phosphate + Aminofructose 6-phosphate ⇌ Sedoheptulose7-phosphate + Iminoerythrose 4-phosphate  (cytosol)
   Genes: NZ_CP042582_1_4390908_4392818
   MetaNetX MNXR110376

11. sedoheptulose-7-phosphate:D-glyceraldehyde-3-phosphate glyceronetransferase, EC 2.2.1.2
   Glyceraldehyde3-phosphate + Sedoheptulose7-phosphate ⇌ D-fructose-6-phosphate + D-Erythrose4-phosphate  (cytosol)
   Genes: NZ_CP042582_1_5221100_5221735
   KEGG R08575; MetaNetX MNXR112107

12. ATP:D-fructose-6-phosphate 1-phosphotransferase, EC 2.7.1.11
   ATP + D-fructose-6-phosphate → H+ + ADP + D-fructose-1,6-bisphosphate  (cytosol)
   Genes: NZ_CP042582_1_4424311_4423241
   KEGG R00756; MetaNetX MNXR106666

13. CTP:D-fructose-6-phosphate 1-phosphotransferase, EC 2.7.1.11
   CTP + D-fructose-6-phosphate → H+ + CDP + D-fructose-1,6-bisphosphate  (cytosol)
   Genes: NZ_CP042582_1_4424311_4423241
   KEGG R00767; MetaNetX MNXR106674

14. UTP:D-fructose-6-phosphate 1-phosphotransferase, EC 2.7.1.11
   UTP + D-fructose-6-phosphate → H+ + UDP + D-fructose-1,6-bisphosphate  (cytosol)
   Genes: NZ_CP042582_1_4424311_4423241
   KEGG R00769; MetaNetX MNXR106676

15. ITP:D-fructose-6-phosphate 1-phosphotransferase, EC 2.7.1.11
   ITP + D-fructose-6-phosphate → H+ + IDP + D-fructose-1,6-bisphosphate  (cytosol)
   Genes: NZ_CP042582_1_4424311_4423241
   KEGG R00770; MetaNetX MNXR106677

16. beta-D-Fructose 6-phosphate:D-glyceraldehyde-3-phosphate glycolaldehyde transferase, EC 2.2.1.1
   Glyceraldehyde3-phosphate + 6-O-phosphonato-beta-D-fructofuranose ⇌ D-Xylulose5-phosphate + D-Erythrose4-phosphate  (cytosol)
   Genes: NZ_CP042582_1_4390908_4392818

17. D-xylulose-5-phosphate:thiamin diphosphate glycolaldehydetransferase, EC 2.2.1.1
   TPP + D-Xylulose5-phosphate ⇌ Glyceraldehyde3-phosphate + 2-(1,2-Dihydroxyethyl)-TPP  (cytosol)
   Genes: NZ_CP042582_1_4390908_4392818
   KEGG R06861; MetaNetX MNXR110598

18. Sedoheptulose-7-phosphate:D-glyceraldehyde-3-phosphate glycolaldehyde transferase, EC 2.2.1.1
   Glyceraldehyde3-phosphate + Sedoheptulose7-phosphate ⇌ D-Xylulose5-phosphate + alpha-D-Ribose 5-phosphate  (cytosol)
   Genes: NZ_CP042582_1_4390908_4392818

19. sedoheptulose-7-phosphate:D-glyceraldehyde-3-phosphate glycolaldehydetransferase, EC 2.2.1.1
   Aminofructose 6-phosphate + alpha-D-Ribose 5-phosphate ⇌ Sedoheptulose7-phosphate + Iminoerythrose 4-phosphate  (cytosol)
   Genes: NZ_CP042582_1_4390908_4392818

20. ATP:Sedoheptulose 7-phosphate 1-phosphotransferase, EC 2.7.1.11
   ATP + Sedoheptulose7-phosphate → H+ + ADP + Sedoheptulose 1,7-bisphosphate  (cytosol)
   Genes: NZ_CP042582_1_4424311_4423241
   KEGG R01843; MetaNetX MNXR102510

21. CTP:Sedoheptulose 7-phosphate 1-phosphotransferase, EC 2.7.1.11
   CTP + Sedoheptulose7-phosphate → H+ + CDP + Sedoheptulose 1,7-bisphosphate  (cytosol)
   Genes: NZ_CP042582_1_4424311_4423241

22. UTP:Sedoheptulose 7-phosphate 1-phosphotransferase, EC 2.7.1.11
   UTP + Sedoheptulose7-phosphate → H+ + UDP + Sedoheptulose 1,7-bisphosphate  (cytosol)
   Genes: NZ_CP042582_1_4424311_4423241

23. ITP:Sedoheptulose 7-phosphate 1-phosphotransferase, EC 2.7.1.11
   ITP + Sedoheptulose7-phosphate → H+ + IDP + Sedoheptulose 1,7-bisphosphate  (cytosol)
   Genes: NZ_CP042582_1_4424311_4423241

24. D-Sedoheptulose-7-phosphate:thiamin diphosphate glycolaldehydetransferase, EC 2.2.1.1
   TPP + Sedoheptulose7-phosphate ⇌ ribose-5-phosphate + 2-(1,2-Dihydroxyethyl)-TPP  (cytosol)
   Genes: NZ_CP042582_1_4390908_4392818
   MetaNetX MNXR110600

25. D-Sedoheptulose-7-phosphate:thiamin diphosphate glycolaldehydetransferase, EC 2.2.1.1
   TPP + Sedoheptulose7-phosphate ⇌ 2-(1,2-Dihydroxyethyl)-TPP + alpha-D-Ribose 5-phosphate  (cytosol)
   Genes: NZ_CP042582_1_4390908_4392818

26. ATP:D-tagatose-6-phosphate 1-phosphotransferase, EC 2.7.1.11
   ATP + D-Tagatose 6-phosphate → H+ + ADP + D-Tagatose 1,6-biphosphate  (cytosol)
   Genes: NZ_CP042582_1_4424311_4423241
   KEGG R03236; MetaNetX MNXR102509

27. CTP:D-Tagatose 6-phosphate 1-phosphotransferase, EC 2.7.1.11
   CTP + D-Tagatose 6-phosphate → H+ + CDP + D-Tagatose 1,6-biphosphate  (cytosol)
   Genes: NZ_CP042582_1_4424311_4423241
   KEGG R03237; MetaNetX MNXR108039

28. UTP:D-Tagatose 6-phosphate 1-phosphotransferase, EC 2.7.1.11
   UTP + D-Tagatose 6-phosphate → H+ + UDP + D-Tagatose 1,6-biphosphate  (cytosol)
   Genes: NZ_CP042582_1_4424311_4423241
   KEGG R03238; MetaNetX MNXR108040

29. ITP:D-Tagatose 6-phosphate 1-phosphotransferase, EC 2.7.1.11
   ITP + D-Tagatose 6-phosphate → H+ + IDP + D-Tagatose 1,6-biphosphate  (cytosol)
   Genes: NZ_CP042582_1_4424311_4423241
   KEGG R03239; MetaNetX MNXR108041

30. CTP:D-fructose-6-phosphate 1-phosphotransferase, EC 2.7.1.11
   CTP + 6-O-phosphonato-beta-D-fructofuranose → H+ + CDP + 1,6-di-O-phosphonato-beta-D-fructofuranose  (cytosol)
   Genes: NZ_CP042582_1_4424311_4423241

31. UTP:D-fructose-6-phosphate 1-phosphotransferase, EC 2.7.1.11
   UTP + 6-O-phosphonato-beta-D-fructofuranose → H+ + UDP + 1,6-di-O-phosphonato-beta-D-fructofuranose  (cytosol)
   Genes: NZ_CP042582_1_4424311_4423241

32. ITP:D-fructose-6-phosphate 1-phosphotransferase, EC 2.7.1.11
   ITP + 6-O-phosphonato-beta-D-fructofuranose → H+ + IDP + 1,6-di-O-phosphonato-beta-D-fructofuranose  (cytosol)
   Genes: NZ_CP042582_1_4424311_4423241

33. ATP:D-fructose-6-phosphate 1-phosphotransferase, EC 2.7.1.11
   ATP + 6-O-phosphonato-beta-D-fructofuranose → H+ + ADP + 1,6-di-O-phosphonato-beta-D-fructofuranose  (cytosol)
   Genes: NZ_CP042582_1_4424311_4423241

34. Ribulose Phosphate 3 Epimerase, EC 5.1.3.1
   L-ribulose-5-phosphate ⇌ L-Xylulose 5-phosphate  (cytosol)
   Genes: NZ_CP042582_1_5723529_5722855

Genes: NZ_CP042582_1_4424311_4423241, NZ_CP042582_1_4390908_4392818, NZ_CP042582_1_5723529_5722855, NZ_CP042582_1_5221100_5221735